Organism: Acetobacter tropicalis. Proteins placed by automatic annotation (unreviewed entries).

Sub-pathway: spermidine from putrescine
Step 1 of 1: spermidine synthase (EC 2.5.1.16). Genes: speE (AtDm6_2601, A0A095AZB8)
  S-adenosyl 3-(methylsulfanyl)propylamine + putrescine = S-methyl-5'-thioadenosine + spermidine + H(+) [RHEA:12721]

Pathway: spermidine biosynthesis (amine and polyamine biosynthesis) in Acetobacter tropicalis.
